Amino sugar and nucleotide sugar metabolism in Mus musculus
Subsystem of MMR (Mouse-GEM), a genome-scale metabolic model of Mus musculus. It holds 37 reactions and 34 genes.

reaction | equation | compartment | EC | gene rule | PMID
HMR_3986 | 2 chitin-component + H2O -> chitobiose | extracellular | - | - | -
HMR_3988 | chitobiose + H2O -> 2 N-acetylglucosamine | lysosome | 3.2.1.52 | Hexa or Hexb or Hexd | -
UDP-D-Glucuronate Carboxy-Lyase (UDP-D-Xylose-Forming) | UDP-glucuronate -> CO2 + UDP-xylose | endoplasmic reticulum | 4.1.1.35 | Uxs1 | -
HMR_4494 | ATP + glucosamine -> ADP + glucosamine-6-phosphate | cytosol | 2.7.1.1 | Gck or Hk1 or Hk2 or Hk3 or Hkdc1 | -
HMR_4299 | glucosamine-6-phosphate + H2O -> fructose-6-phosphate + NH3 | cytosol | 3.5.99.6 | Gnpda1 or Gnpda2 | -
HMR_4300 | fructose-6-phosphate + glutamine -> glucosamine-6-phosphate + glutamate | cytosol | 2.6.1.16 | Gfpt1 or Gfpt2 | -
HMR_4628 | acetyl-CoA + glucosamine-6-phosphate -> CoA + N-acetylglucosamine-6-phosphate | cytosol | 2.3.1.4 | Gnpnat1 | -
HMR_4629 | H2O + N-acetylglucosamine-6-phosphate -> acetate + glucosamine-6-phosphate | cytosol | 3.5.1.25 | Amdhd2 | -
HMR_4631 | N-acetylglucosamine-6-phosphate -> N-acetylglucosamine-1-phosphate | cytosol | 5.4.2.3 | Pgm3 | -
HMR_4158 | N-acetylglucosamine-1-phosphate + UTP -> PPi + UDP-N-acetylglucosamine | cytosol | 2.7.7.23 | Uap1 or Uap1l1 | -
HMR_4159 | UDP-N-acetyl-D-galactosamine <-> UDP-N-acetylglucosamine | cytosol | 5.1.3.7 | Gale | -
HMR_4526 | H2O + UDP-N-acetylglucosamine -> N-acetyl-D-mannosamine + UDP | cytosol | 5.1.3.14 | Gne | -
HMR_4527 | N-acetyl-D-mannosamine <-> N-acetylglucosamine | cytosol | 5.1.3.8 | Renbp | -
HMR_4524 | ATP + N-acetylglucosamine -> ADP + N-acetylglucosamine-6-phosphate | cytosol | 2.7.1.59 | Nagk | -
HMR_4528 | ATP + N-acetyl-D-mannosamine -> ADP + N-acetylmannosamine-6-phosphate | cytosol | 2.7.1.60 | Gne | -
HMR_4529 | H2O + N-acetylmannosamine-6-phosphate + PEP -> N-acetylneuraminate-9-phosphate + Pi | cytosol | 2.5.1.56, 2.5.1.57 | Nans | -
HMR_4530 | H2O + N-acetylneuraminate-9-phosphate -> N-acetylneuraminate + Pi | cytosol | 3.1.3.29 | Nanp | -
HMR_4531 | H+ + N-acetylneuraminate + NADH + O2 -> H2O + NAD+ + neungc | cytosol | 1.14.18.2 | - | -
HMR_4532 | CTP + neungc -> CMP-neuNGc + PPi | cytosol | 2.7.7.43 | Cmas | -
HMR_4533 | CMP-neuNGc + H2O + NAD+ -> CMP-N-acetylneuraminate + H+ + NADH + O2 | cytosol | 1.14.18.2 | - | -
HMR_8373 | N-acetyl-D-mannosamine + pyruvate <-> N-acetylneuraminate | cytosol | - | - | -
HMR_8377 | CTP + N-acetylneuraminate -> CMP-N-acetylneuraminate + PPi | cytosol | 2.7.7.43 | Cmas | -
HMR_4525 | H2O + UDP-N-acetylglucosamine -> N-acetyl-D-mannosamine + UDP | endoplasmic reticulum | 5.1.3.14 | Gne | -
HMR_4536 | CTP + N-acetylneuraminate -> CMP-N-acetylneuraminate + PPi | nucleus | 2.7.7.43 | Cmas | -
HMR_7696 | dTTP + glucose-1-phosphate -> dTDP-glucose + PPi | cytosol | - | - | -
HMR_7697 | dTDP-glucose -> 4,6-dideoxy-4-oxo-dTDP-D-glucose + H2O | cytosol | 4.2.1.46 | Tgds | -
HMR_8674 | 4,6-dideoxy-4-oxo-dTDP-D-glucose -> dTDP-4-dehydro-6-deoxy-L-mannose | cytosol | - | - | -
HMR_8675 | dTDP-4-dehydro-6-deoxy-L-mannose + H+ + NADPH -> dTDP-6-deoxy-L-mannose + NADP+ | cytosol | - | - | -
HMR_7698 | dTDP-galactose <-> dTDP-glucose | cytosol | 5.1.3.2 | Gale | -
HMR_8366 | ATP + N-acetylgalactosamine -> ADP + N-acetylgalactosamine-1-phosphate | cytosol | - | - | -
HMR_8368 | N-acetylgalactosamine-1-phosphate + UTP -> PPi + UDP-N-acetyl-D-galactosamine | cytosol | - | - | -
HMR_8367 | ITP + N-acetylgalactosamine -> IDP + N-acetylgalactosamine-1-phosphate | cytosol | - | - | -
HMR_8371 | H2O + mannose-6-phosphate + PEP -> 3-deoxy-D-glycero-D-galacto-2-nonulosonic acid-9-phosphate + Pi | cytosol | - | Nans | -
HMR_8372 | 3-deoxy-D-glycero-D-galacto-2-nonulosonic acid-9-phosphate + H2O -> 3-deoxy-D-glycero-D-galacto-2-nonulosonic acid + Pi | cytosol | - | - | -
HMR_8375 | chitin-component + H2O -> N-acetylglucosamine | cytosol | 3.2.1.14, 3.2.1.17 | Chi3l1 or Chia1 or Chit1 or Lyz1 or Lyzl1 or Lyzl6 or Mansc1 or Spaca5 | -
HMR_8376 | chitin-component + H2O -> N-acetylglucosamine | extracellular | 3.2.1.14 | Chia1 | -
HMR_8672 | UDP-glucuronate -> CO2 + UDP-xylose | Golgi apparatus | 4.1.1.35 | Uxs1 | -